# Lus10035705.g targets

Organism: Linum usitatissimum
Source: PlantRegMap
Method: promoter motif matches that lie in conserved elements or pass the FunTFBS conservation filter

Targets with a functional binding site (FunTFBS) (9):
Lus10001254.g, Lus10008896.g, Lus10011718.g, Lus10014459.g, Lus10023543.g, Lus10023921.g, Lus10025545.g, Lus10027463.g, Lus10041579.g
